Hyaluronan biosynthesis in Xiphophorus maculatus

Class: Glycan biosynthesis. Proteins placed by automatic annotation (unreviewed entries).

Member: hyaluronan synthase (EC 2.4.1.212). Genes: ENSXMAG00000009011.2 (M4A3J1)
  [hyaluronan](n) + UDP-N-acetyl-alpha-D-glucosamine = N-acetyl-beta-D-glucosaminyl-(1->4)-[hyaluronan](n) + UDP + H(+) [RHEA:20465]
  N-acetyl-beta-D-glucosaminyl-(1->4)-[hyaluronan](n) + UDP-alpha-D-glucuronate = [hyaluronan](n+1) + UDP + H(+) [RHEA:12528]
